Pathway: Sulfoquinovose metabolism - Sandaracinobacteroides saxicola
KEGG pathway sand00566
Organism: Sandaracinobacteroides saxicola (Prokaryotes > Bacteria > Alphaproteobacteria > Sandaracinobacteroides)
The steps and any description are KEGG's general ones. This genome's genes are matched to them by orthology.

## Reactions
  6-Dehydro-D-glucose => D-Glucose. D-Glucose + NADP+ <=> 6-Dehydro-D-glucose + NADPH + H+ (R12997, EC 1.1.1.432). Catalysed by 6-dehydroglucose reductase: H3309_06885.
  (2R)-3-Sulfolactate <=> 3-Sulfopyruvate. (2R)-3-Sulfolactate + NAD+ <=> 3-Sulfopyruvate + NADH + H+ (R07136, EC 1.1.1.37). Catalysed by malate dehydrogenase: mdh (H3309_16000).

## Other genes on the map
  H3309_06890: LLM class flavin-dependent oxidoreductase [K26058; EC 1.14.14.181]
